Photosynthesis > calvin cycle > ribulose-1,5-bisphosphat carboxylase/oxygenase (RuBisCo) activity
Utricularia gibba, MapMan bin assignment (PLAZA 5.0)

Identifier: 1.2.1
Parent bin: Photosynthesis > calvin cycle
Child terms with annotated genes: Photosynthesis > calvin cycle > ribulose-1,5-bisphosphat carboxylase/oxygenase (RuBisCo) activity > RuBisCo heterodimer (5); Photosynthesis > calvin cycle > ribulose-1,5-bisphosphat carboxylase/oxygenase (RuBisCo) activity > RuBisCo assembly (10); Photosynthesis > calvin cycle > ribulose-1,5-bisphosphat carboxylase/oxygenase (RuBisCo) activity > RuBisCo regulation (6)

Photosynthesis > calvin cycle > ribulose-1,5-bisphosphat carboxylase/oxygenase (RuBisCo) activity > RuBisCo heterodimer (5):
- unitig_32.g11890
- unitig_91.g26507
- unitig_32.g10655
- unitig_88.g27806
- unitig_748.g8753

Photosynthesis > calvin cycle > ribulose-1,5-bisphosphat carboxylase/oxygenase (RuBisCo) activity > RuBisCo assembly (10):
- unitig_21.g21008
- unitig_22.g6202
- unitig_26.g8858
- unitig_26.g9662
- unitig_37.g11918
- unitig_62.g23535
- unitig_744.g24651
- unitig_748.g8683
- unitig_750.g28406
- unitig_8.g2995

Photosynthesis > calvin cycle > ribulose-1,5-bisphosphat carboxylase/oxygenase (RuBisCo) activity > RuBisCo regulation (6):
unitig_0.g1407 unitig_22.g6505 unitig_22.g6683 unitig_747.g21955 unitig_748.g8679 unitig_8.g3314
